DNA replication initiation

Organism: Sus scrofa
Source: Reactome R-SSC-68952; GO: DNA replication initiation (GO:0006270)

Inferred computationally, by protein orthology, from the curated human pathway; names of forms and residue numbers follow that pathway's proteins.

Parent pathway: Synthesis of DNA

Evidence (PubMed): 11395402, 6693436

Steps in order:

1. The primase component of DNA polymerase:primase synthesizes a 6-10 nucleotide RNA primer at the origin
Equation: DNA polymerase alpha:primase:DNA polymerase alpha:origin complex + NTP(4-) → RNA primer:origin duplex:DNA polymerase alpha:primase complex + DNA polymerase epsilon
Takes place in: nucleoplasm
Catalyst: DNA polymerase alpha:primase:DNA polymerase alpha:origin complex, DNA-directed RNA polymerase activity (active unit: DNA polymerase alpha:primase) (EC 2.7.7.6)
Where:
  DNA polymerase alpha:primase:DNA polymerase alpha:origin complex = complex of DNA polymerase epsilon:origin complex, DNA polymerase alpha:primase
  DNA polymerase epsilon:origin complex = complex of DNA polymerase epsilon, origin of replication
  DNA polymerase epsilon = complex of POLE3, POLE2, POLE4, POLE
  DNA polymerase alpha:primase = complex of POLA1, POLA2, PRIM1:PRIM2
  PRIM1:PRIM2 = complex of PRIM2, PRIM1
  NTP(4-) = nucleoside 5'-triphoshate(4-)
  RNA primer:origin duplex:DNA polymerase alpha:primase complex = complex of origin of replication, DNA polymerase alpha:primase, RNA primer
Evidence (PubMed): 6693436
Follows, from another pathway: DNA polymerase alpha:primase binds at the origin (in Activation of the pre-replicative complex)
Next: step 2

2. The polymerase component of DNA polymerase alpha:primase synthesizes a 20-nucleotide primer at the origin
Equation: RNA primer:origin duplex:DNA polymerase alpha:primase complex + dCTP + dGTP + TTP + dATP → RNA primer-DNA primer:origin duplex
Takes place in: nucleoplasm
Catalyst: DNA polymerase alpha:primase, DNA-directed DNA polymerase activity (EC 2.7.7.7)
Where:
  TTP = dTTP(4-)
  RNA primer-DNA primer:origin duplex = complex of RNA primer:origin duplex:DNA polymerase alpha:primase complex, DNA primer
Evidence (PubMed): 6094569
Leads on, in another pathway, to: RFC binding displaces Pol Alpha (in Polymerase switching); Detection of damage during initiation of DNA synthesis in S-phase (in Inhibition of replication initiation of damaged DNA by RB1/E2F1)

Genes (8): POLA1, POLA2, POLE, POLE2, POLE3, POLE4, PRIM1, PRIM2